Galactose degradation in Brachypodium distachyon

Organism: Brachypodium distachyon. PlantSEED functional roles with their genes and reactions; genes were assigned by protein similarity to curated Arabidopsis enzymes.

UDP-glucose dehydrogenase (EC 1.1.1.22)
  genes: Bradi1g08120.1, Bradi1g10650.4, Bradi4g25140.1
  H2O + 2 NAD + UDP-glucose <=> 2 NADH + 3 H+ + UDPglucuronate
UDP-glucose 4-epimerase (EC 5.1.3.2)
  genes: Bradi4g35790.1, Bradi3g35180.1, Bradi2g14250.1, Bradi4g28040.1
  UDP-glucose <=> UDP-galactose
Hexokinase (EC 2.7.1.1)
  genes: Bradi2g60450.1, Bradi2g27150.1, Bradi2g19400.4, Bradi2g05670.2, Bradi2g48547.1, Bradi2g49460.1, Bradi2g18877.1, Bradi2g33380.1
  ATP + beta-D-Glucose <=> ADP + H+ + beta-D-Glucose 6-phosphate
  ATP + MANNOSE <=> ADP + H+ + D-mannose-6-phosphate
  ATP + alpha-D-Galactose <=> ADP + H+ + D-Galactose 1-phosphate
  ATP + alpha-D-Glucose <=> ADP + H+ + alpha-D-Glucose 6-phosphate
  ATP + beta-D-Fructose <=> ADP + H+ + beta-D-Fructose 6-phosphate
Aldose 1-epimerase (EC 5.1.3.3)
  genes: Bradi1g61070.1, Bradi5g12280.1, Bradi3g46780.1, Bradi5g12250.1, Bradi5g12260.1, Bradi3g20880.2, Bradi1g15770.1
  beta D-Galactose <=> alpha-D-Galactose
Galactokinase (EC 2.7.1.6)
  genes: Bradi1g02810.1
  ATP + alpha-D-Galactose <=> ADP + H+ + D-Galactose 1-phosphate
UTP--glucose-1-phosphate uridylyltransferase (EC 2.7.7.9)
  genes: Bradi3g01640.2, Bradi4g37350.1
  UTP + H+ + Glucose-1-phosphate <=> PPi + UDP-glucose
Sucrose synthase (EC 2.4.1.13)
  genes: Bradi1g60320.4, Bradi1g20890.1, Bradi1g46670.3, Bradi3g60687.2, Bradi1g29570.1, Bradi1g62957.1
  UDP-glucose + beta-D-Fructose <=> UDP + H+ + Sucrose

Class: Carbohydrates

MetaCyc pathways covered: D-galactose detoxification; D-galactose degradation I (Leloir pathway)